Carbohydrate-active enzymes of one genome, by CAZy family (locus or protein name [GenBank protein]).
Glycoside Hydrolases (GH) in 2 proteins; GlycosylTransferases (GT) in 2 proteins

GH33 (1): RUS47_03085 [WVH33585.1]
GH65 (1): RUS47_01915 (fragment) [WVH34110.1]
GT2 (2): RUS47_02090 [WVH33396.1]; RUS47_03140 [WVH33595.1]

This is Mycoplasmoides gallisepticum k5111a.